TCA cycle, glyoxylate bypass in Anaeromyxobacter dehalogenans 2CP-1

Genome GCF_000022145.1 (Myxococcota); 2 of 2 orthologous groups present.

- AceA, Isocitrate lyase (COG2224; EC 4.1.3.1): A2CP1_RS08665 (WP_012632995.1, 748 aa), A2CP1_RS23965 (WP_015934351.1, 1111 aa)
  D-threo-isocitrate = glyoxylate + succinate
- AceB, Malate synthase (COG2225; EC 2.3.3.9): A2CP1_RS20380 (WP_015935092.1, 767 aa), A2CP1_RS23965 (WP_015934351.1, 1111 aa)
  glyoxylate + acetyl-CoA + H2O = (S)-malate + CoA + H(+)
